Pathway: Phenylalanine, tyrosine and tryptophan biosynthesis - Amycolatopsis rhizosphaerihabitans
KEGG pathway arhi00400
Organism: Amycolatopsis rhizosphaerihabitans (Prokaryotes > Bacteria > Actinomycetota > Amycolatopsis)
Projected from a reference pathway through KEGG orthologs, so not all of it need apply to this organism.
Only part of this genome's gene assignments is listed here.
Class: Metabolism > Amino acid metabolism

Reactions:
  2-Dehydro-3-deoxy-D-arabino-heptonate 7-phosphate => 3-Dehydroquinate. 2-Dehydro-3-deoxy-D-arabino-heptonate 7-phosphate <=> 3-Dehydroquinate + Orthophosphate (R03083, EC 4.2.3.4). Catalysed by 3-dehydroquinate synthase: aroB (AB5I40_13205).
  3-Dehydroquinate <=> 3-Dehydroshikimate. 3-Dehydroquinate <=> 3-Dehydroshikimate + H2O (R03084, EC 4.2.1.10). Catalysed by 3-dehydroquinate dehydratase II: aroQ (AB5I40_13200).
  Indoleglycerol phosphate <=> L-Tryptophan. L-Serine + Indoleglycerol phosphate <=> L-Tryptophan + D-Glyceraldehyde 3-phosphate + H2O (R02722, EC 4.2.1.20). Catalysed by tryptophan synthase alpha chain: trpA (AB5I40_15290).
  Indoleglycerol phosphate <=> Indole. Indoleglycerol phosphate <=> Indole + D-Glyceraldehyde 3-phosphate (R02340, EC 4.2.1.20). Catalysed by tryptophan synthase alpha chain: trpA.
  Indole => L-Tryptophan. L-Serine + Indole <=> L-Tryptophan + H2O (R00674, EC 4.2.1.20). Catalysed by tryptophan synthase alpha chain: trpA.
